Organism: Solanum pennellii
Source: SpennelliiCyc enzyme list, placed on PMN pathways by enzyme name (computationally predicted pathway/genome database)

Reaction steps:
1. L-cysteine + hydrogen cyanide => hydrogen sulfide + 3-cyano-L-alanine + H+ (EC 4.4.1.9)
   enzyme: beta-cyanoalanine synthase, encoded by Sopen10g006200, Sopen01g038560

Genes (2): Sopen10g006200, Sopen01g038560

This is the pathway cyanide degradation

Identifier: P401-PWY
Pathway class: Degradation/Utilization/Assimilation - Other
Linked pathways: 3-cyano-L-alanine -> cyanide detoxification I; hydrogen cyanide -> ethylene biosynthesis I (plants)
Evidence in the reference record: experimental
References: PMID 10889265, 16593463, 5784950

Summary (from the reference record of this pathway):
General background: Cyanide is a byproduct of the biosynthesis of the plant hormone ethylene. The oxidation of the immediate precursor of ethylene, i.e. 1-aminocyclopropane-1-carboxylic acid produces cyanide which is converted to β-cyanoalanine [PMID 16593463] which is channeled towards asparagine biosynthesis (see cyanide detoxification I). β-cyanoalanine has also been found to be an effective defense molecule against a variety of predators [PMID 5784950]. About the pathway: Because of the catalytic activity of β-cyanoalanine synthase cyanide does not accumulate in plants but is metabolized and directed towards the formation of L-asparagine. The enzyme catalyzing the formation of the non-protein amino acid beta-cyanoalanine from cysteine and cyanide, i.e. β-cyanoalanine synthase has been partially purified and characterized in spinach and <Arabidopsis thaliana [PMID 10889265].
